Comt
Organism: Mus musculus (translated from human by orthology)
Evidence: text mining, prediction, high-throughput screens or automatic expansion of pathway diagrams; not curated as such by hand
Identifier: O88587
Protein name: Catechol O-methyltransferase

Text-mined or predicted regulation:
- Esr1 (Estrogen receptor) induces transcription of Comt [ExTRI; PMID 10385681]
- Kat7 (Histone acetyltransferase KAT7) induces transcription of Comt [ExTRI; PMID 24096006]
- Pgr (Progesterone receptor) induces transcription of Comt [GEREDB; PMID 17689241]
- Transcription factors without a cited paper, each regulates transcription of Comt: Bcl3, Brf2, Fosl1, Gata2, Hdac2, Myc, Rad21, Setdb1, Sin3a, Sirt6, Smc3, Trim28, Xrcc4, Yy1 [ENCODE-proximal]; Cebpd, E2f4, Etv4, Irf2, Klf13, Mynn, Sox9, Srebf1, Thap1, Zfp384, Zhx2, Zkscan1 [ReMap, DoRothEA confidence D]; Ctcf, Spi1, Znf263 [ENCODE-proximal, PAZAR, DoRothEA confidence D]; Egr1, Mitf, Prdm14, Stat1, Tfap2c [PAZAR, DoRothEA confidence D]; Ets1 [ENCODE-proximal, JASPAR, PAZAR, DoRothEA confidence C]; Hnf4a [HOCOMOCO, PAZAR, DoRothEA confidence C]; Zbtb7a [ENCODE-proximal, HOCOMOCO, ReMap, DoRothEA confidence C]